S-methylmethionine cycle

Organism: Quercus suber
Source: Plant Reactome R-QSU-1119349; GO: S-methylmethionine cycle (GO:0033528)

Inferred computationally, by protein orthology, from the curated rice pathway; names of forms and residue numbers follow that pathway's proteins.

Parent pathway: Amino acid metabolism

Steps in order:

1. S-methyl-L-methionine+L-homocysteine->L-methionine
Equation: LHCYS + SMM -> L-Met
Location: cytosol
Enzyme or catalyst: homocysteine S-methyltransferase, S-adenosylmethionine-homocysteine S-methyltransferase activity (EC 2.1.1.10)
Where:
  LHCYS = L-homocysteine
  SMM = S-methyl-L-methionine zwitterion
  L-Met = L-methionine zwitterion
  homocysteine S-methyltransferase = any of gene-CFP56_48416, Homologues of homocysteine S-methyltransferase protein (LOC_OS12G41390.1)
  Homologues of homocysteine S-methyltransferase protein (LOC_OS12G41390.1) = any of gene-CFP56_44512, gene-CFP56_73476
Follows, from another pathway: cystathionine beta-lyase (in Methionine biosynthesis II)
Followed by: step 2

2. Methionine S-methyltransferase
Equation: L-Met + AdoMet -> AdoHcy + SMM
Location: cytosol
Enzyme or catalyst: Homologues of methionine S-methyltransferase (LOC_OS05G01470.1), methionine S-methyltransferase activity (EC 2.1.1.12)
Where:
  AdoMet = S-adenosyl-L-methionine zwitterion
  AdoHcy = S-adenosyl-L-homocysteine zwitterion
  Homologues of methionine S-methyltransferase (LOC_OS05G01470.1) = any of gene-CFP56_30272, gene-CFP56_76924
Followed by: step 1

Members (5): gene-CFP56_30272, gene-CFP56_44512, gene-CFP56_48416, gene-CFP56_73476, gene-CFP56_76924